Fructose and mannose metabolism in Gardnerella swidsinskii
Subsystem of 2792979.8 (emmamglass/bacterialvaginosis_interactions), a genome-scale metabolic model of Gardnerella swidsinskii. It holds 4 reactions and 4 genes.
The model file names no subsystems; reactions are grouped by the subsystem or pathway that their identifiers have in BiGG, VMH, KEGG or MetaCyc, so a group may be only a fragment of its pathway.
Gene identifiers with a prefix, such as fsl:EJO69_03760, appear to be sequence matches in KEGG and can belong to other species.

reaction | equation | compartment | EC | gene rule | PMID
rxn32754_c: D-Mannose 6-phosphate 1,6-phosphomutase | D-Mannose1-phosphate <=> D-mannose-6-phosphate | cytosol | 5.4.2.8 | fsl:EJO69_03760 | -
rxn06224_c: Protein-N(pai)-phosphohistidine:sugar N(pai)-phosphotransferase | D-Mannitol + Protein N-pros-phosphohistidine <=> 1-O-phosphonato-D-mannitol + Protein histidine | cytosol | 2.7.1.69 | dat:HRM2_08670 | -
rxn38459_c: D-Fructose 1-phosphate D-glyceraldehyde-3-phosphate-lyase | D-fructose-1-phosphate <=> D-Glyceraldehyde + Glycerone-phosphate | cytosol | 4.1.2.13 | gva:HMPREF0424_0114 | -
rxn32658_c: ATP:D-fructose 6-phosphotransferase | ATP + D-Fructose <=> ADP + H+ + 6-O-phosphonato-beta-D-fructofuranose | cytosol | 2.7.1.1, 2.7.1.4 | gva:HMPREF0424_0462 | -